L-asparagine biosynthesis I

Organism: Citrus sinensis
Source: SweetorangeCyc enzyme list, placed on PMN pathways by enzyme name (computationally predicted pathway/genome database)

Identifier: ASPARAGINE-BIOSYNTHESIS
Pathway class: L-asparagine Biosynthesis
Part of: superpathway of L-asparagine biosynthesis
Linked pathways: L-aspartate -> L-aspartate biosynthesis
Evidence in the reference record: experimental

Summary (from the reference record of this pathway):
In addition to be a building block for protein synthesis, asparagine, along with glutamate, glutamine, and aspartate are used to transport nitrogen through out the plant, and they represent 70% total free amino acids in Arabidopsis. Nitrogen is first assimilated from the soil into glutamine and glutamate via glutamine synthetase and glutamate synthase, and later into aspartate and asparagine via aspartate aminotransferase and asparagine synthetase. There are six genes in Arabidopsis that encode aspartate aminotransferase, two for the cytosolic isoform (ASP2 and ASP4), two (ASP5 and AtAAT) for the chloroplast, one (ASP1) for mitochondrial, and one (ASP3) for peroxisomal. ASP2 encodes the major cytosolic isoform. It is responsible for synthesizing the bulk of aspartate in the light, which supplies the precursor for asparagine synthesis in the dark[PMID 12068109]. The chloroplast, mitochondrial and peroxisomal isoforms, along with malate dehydrogenase, are predicted to be involved in shuttling reducing powers (NADH) between subcellular compartments via the malate-aspartate shuttle[PMID 16623902]. There are three genes in Arabidopsis encoding asparagine synthetase. ASN1 and ASN2 are the predominantly expressed genes, and they are mainly detected in the shoots. ASN1 is indicated to be involved in asparagine synthesis in the dark, for nitrogen storage and transport. ASN2 is predicted to be involved in asparagine synthesis in the light, for protein biosynthesis, or for ammonia detoxification under ammonia rich conditions[PMID 9881155].

Reactions in order:
1. ATP + L-aspartate + L-glutamine + H2O => AMP + diphosphate + L-asparagine + L-glutamate + H+ (EC 6.3.5.4; ASNSYNB-RXN)
   enzyme: L-aspartate:L-glutamine amido-ligase (AMP-forming), encoded by ORANGE1.1G046287M.G, ORANGE1.1G012773M.G, ORANGE1.1G037758M.G, ORANGE1.1G007799M.G, ORANGE1.1G015804M.G

Genes (5): ORANGE1.1G046287M.G, ORANGE1.1G012773M.G, ORANGE1.1G037758M.G, ORANGE1.1G007799M.G, ORANGE1.1G015804M.G
